Organism: Pseudidiomarina homiensis. Proteins placed by automatic annotation (unreviewed entries).

Member: ribonucleoside-diphosphate reductase (EC 1.17.4.1). Genes: CWI70_02135 (A0A432Y3U0)
  a 2'-deoxyribonucleoside 5'-diphosphate + [thioredoxin]-disulfide + H2O = a ribonucleoside 5'-diphosphate + [thioredoxin]-dithiol [RHEA:23252]
Other members. Genes: CWI70_02130 (A0A432Y3W2)

Pathway: DNA replication (genetic information processing) in Pseudidiomarina homiensis.
